Photosynthesis > photophosphorylation > photosystem II > PS-II complex > reaction center complex
Acer truncatum, MapMan bin assignment (PLAZA 5.0)

Identifier: 1.1.1.2.1
Parent bin: Photosynthesis > photophosphorylation > photosystem II > PS-II complex
Child terms with annotated genes: Photosynthesis > photophosphorylation > photosystem II > PS-II complex > reaction center complex > component D1/PsbA (1); Photosynthesis > photophosphorylation > photosystem II > PS-II complex > reaction center complex > component D2/PsbD (1); Photosynthesis > photophosphorylation > photosystem II > PS-II complex > reaction center complex > cytochrome b559 heterodimer (1)

Photosynthesis > photophosphorylation > photosystem II > PS-II complex > reaction center complex > component D1/PsbA (1):
Atru.chr6.756

Photosynthesis > photophosphorylation > photosystem II > PS-II complex > reaction center complex > component D2/PsbD (1):
- Atru.chr3.1334

Photosynthesis > photophosphorylation > photosystem II > PS-II complex > reaction center complex > cytochrome b559 heterodimer (1):
- Atru.chr3.1475
